Chorismate biosynthesis in Clostridium argentinense CDC 2741

Class: Metabolic intermediate biosynthesis. Proteins placed by automatic annotation (unreviewed entries).

Sub-pathway: chorismate from D-erythrose 4-phosphate and phosphoenolpyruvate
Step 3 of 7: 3-dehydroquinate dehydratase (EC 4.2.1.10). Genes: aroQ (U732_1567, A0A0C1RA05)
  3-dehydroquinate = 3-dehydroshikimate + H2O [RHEA:21096]
Step 5 of 7: shikimate kinase (EC 2.7.1.71). Genes: aroK (U732_1566, A0A0C1U1W5)
  shikimate + ATP = 3-phosphoshikimate + ADP + H(+) [RHEA:13121]
Step 6 of 7: 3-phosphoshikimate 1-carboxyvinyltransferase (EC 2.5.1.19). Genes: aroA (U732_1549, A0A0C1U397)
  3-phosphoshikimate + phosphoenolpyruvate = 5-O-(1-carboxyvinyl)-3-phosphoshikimate + phosphate [RHEA:21256]
Step 7 of 7: chorismate synthase (EC 4.2.3.5). Genes: aroC (U732_3908, A0A0C1U5Q5)
  5-O-(1-carboxyvinyl)-3-phosphoshikimate = chorismate + phosphate [RHEA:21020]
